L-leucine biosynthesis in Pseudomethylobacillus aquaticus

Class: Amino-acid biosynthesis. Proteins placed by automatic annotation (unreviewed entries).

Sub-pathway: L-leucine from 3-methyl-2-oxobutanoate
Step 1 of 4: 2-isopropylmalate synthase (EC 2.3.3.13). Genes: leuA (ED236_11555, A0A3N0UVI3)
  3-methyl-2-oxobutanoate + acetyl-CoA + H2O = (2S)-2-isopropylmalate + CoA + H(+) [RHEA:21524]
Step 2 of 4: 3-isopropylmalate dehydratase (EC 4.2.1.33). Genes: leuC (ED236_01365, A0A3N0V6B5), leuD (ED236_01360, A0A3N0V6D1)
  (2R,3S)-3-isopropylmalate = (2S)-2-isopropylmalate [RHEA:32287]
Step 3 of 4: 3-isopropylmalate dehydrogenase (EC 1.1.1.85). Genes: leuB (ED236_01355, A0A3N0V5R6)
  (2R,3S)-3-isopropylmalate + NAD(+) = 4-methyl-2-oxopentanoate + CO2 + NADH [RHEA:32271]
Step 4 of 4: branched-chain-amino-acid transaminase (EC 2.6.1.42). Genes: ilvE (ED236_11285, A0A3N0UVL5)
  L-isoleucine + 2-oxoglutarate = (S)-3-methyl-2-oxopentanoate + L-glutamate [RHEA:24801]
  L-leucine + 2-oxoglutarate = 4-methyl-2-oxopentanoate + L-glutamate [RHEA:18321]
  L-valine + 2-oxoglutarate = 3-methyl-2-oxobutanoate + L-glutamate [RHEA:24813]
